Pathway: Nicotinate and nicotinamide metabolism - Dyadobacter fanqingshengii
KEGG pathway dfq00760
Organism: Dyadobacter fanqingshengii (Prokaryotes > Bacteria > Bacteroidota > Dyadobacter)
The steps and any description are KEGG's general ones. This genome's genes are matched to them by orthology.
Class: Metabolism > Metabolism of cofactors and vitamins

NAD biosynthesis, aspartate => quinolinate => NAD (module M00115, complete in this genome)
1. L-Aspartate => Iminoaspartate. L-Aspartate + Oxygen <=> Iminoaspartate + Hydrogen peroxide (R00481, EC 1.4.3.16). Catalysed by L-aspartate oxidase: nadB (NFI81_14715).
2. Iminoaspartate => Quinolinate. Quinolinate + 2 H2O + Orthophosphate <=> Iminoaspartate + Glycerone phosphate (R04292, EC 2.5.1.72). Catalysed by quinolinate synthase: nadA (NFI81_14720).
3. Quinolinate => Nicotinate D-ribonucleotide. Nicotinate D-ribonucleotide + Diphosphate + CO2 <=> Quinolinate + 5-Phospho-alpha-D-ribose 1-diphosphate (R03348, EC 2.4.2.19). Catalysed by nicotinate-nucleotide pyrophosphorylase (carboxylating): nadC (NFI81_19225).
4. Nicotinate D-ribonucleotide <=> Deamino-NAD+. ATP + Nicotinate D-ribonucleotide <=> Diphosphate + Deamino-NAD+ (R03005, EC 2.7.7.18). Catalysed by nicotinate-nucleotide adenylyltransferase: nadD (NFI81_19535).
5. Deamino-NAD+ => NAD+. ATP + Deamino-NAD+ + L-Glutamine + H2O <=> AMP + Diphosphate + NAD+ + L-Glutamate (R00257, EC 6.3.5.1). Catalysed by NAD+ synthase (glutamine-hydrolysing): nadE (NFI81_24335).

Further reactions
  Nicotinate => 6-Hydroxynicotinate. Nicotinate + H2O + 2 Ferricytochrome <=> 6-Hydroxynicotinate + 2 Ferrocytochrome + 2 H+ (R09473, EC 1.17.2.1). Catalysed by nicotinate dehydrogenase subunit A: NFI81_22060; nicotinate dehydrogenase subunit B: NFI81_22065.
  Nicotinate D-ribonucleotide <=> Nicotinate. Nicotinate D-ribonucleotide + Diphosphate + ADP + Orthophosphate <=> Nicotinate + 5-Phospho-alpha-D-ribose 1-diphosphate + ATP + H2O + H+ (R01724, EC 6.3.4.21). Catalysed by nicotinate phosphoribosyltransferase: NFI81_13800.
  Nicotinate D-ribonucleotide => Nicotinate D-ribonucleoside. Nicotinate D-ribonucleotide + H2O <=> Nicotinate D-ribonucleoside + Orthophosphate (R03346, EC 3.1.3.5). Catalysed by 5'-nucleotidase: NFI81_06055; 5'/3'-nucleotidase: surE (NFI81_06940), surE (NFI81_07255).
  Nicotinamide D-ribonucleotide <=> NAD+. ATP + Nicotinamide D-ribonucleotide <=> Diphosphate + NAD+ (R00137, EC 2.7.7.18). Catalysed by nicotinate-nucleotide adenylyltransferase: nadD.
  NAD+ => NADP+. ATP + NAD+ <=> ADP + NADP+ (R00104, EC 2.7.1.23). Catalysed by NAD+ kinase: NFI81_19175.
  NAD+ => Nicotinamide. NAD+ + Histone N6-acetyl-L-lysine + H2O <=> Nicotinamide + Histone-L-lysine + O-Acetyl-ADP-ribose + H+ (R10633, EC 2.3.1.286). Catalysed by NAD-dependent protein deacetylase/lipoamidase: NFI81_07525.
  NAD+ => Nicotinamide. NAD+ + Protein N6-acetyl-L-lysine + H2O <=> Nicotinamide + Protein lysine + O-Acetyl-ADP-ribose + H+ (R10634, EC 2.3.1.286). Catalysed by NAD-dependent protein deacetylase/lipoamidase: NFI81_07525.
  Nicotinamide D-ribonucleotide => Nicotinate D-ribonucleotide. Nicotinamide D-ribonucleotide + H2O <=> Nicotinate D-ribonucleotide + Ammonia (R02322, EC 3.5.1.42). Catalysed by nicotinamide-nucleotide amidase: NFI81_09900.
  Nicotinamide D-ribonucleotide => Nicotinamide-beta-riboside. Nicotinamide D-ribonucleotide + H2O <=> Nicotinamide-beta-riboside + Orthophosphate (R02323, EC 3.1.3.5). Catalysed by 5'-nucleotidase: NFI81_06055; 5'/3'-nucleotidase: surE.

Modules complete in this genome
  NAD biosynthesis, aspartate => quinolinate => NAD (M00115)
